A KEGG organism pathway
Organism: Sinorhizobium sojae (Prokaryotes > Bacteria > Alphaproteobacteria > Sinorhizobium)
Projected from a reference pathway through KEGG orthologs, so not all of it need apply to this organism.

Genes
  SJ05684_c14350: Ku domain protein [K10979]
  SJ05684_c14360: Ku domain protein [K10979]
  SJ05684_b44460: Ku domain protein [K10979]
  SJ05684_c11410: ATP-dependent DNA ligase clustered with Ku protein, LigD [K01971; EC 6.5.1.1]
  SJ05684_c27600: ATP-dependent DNA ligase [K01971; EC 6.5.1.1]
  SJ05684_c13960: ATP-dependent DNA ligase [K01971; EC 6.5.1.1]

Name of this pathway: Non-homologous end-joining - Sinorhizobium sojae
KEGG pathway esj03450
Class: Genetic Information Processing > Replication and repair
